Pathway: Phosphonate and phosphinate metabolism - Paenibacillus riograndensis
KEGG pathway pri00440
Organism: Paenibacillus riograndensis (Prokaryotes > Bacteria > Bacilli > Paenibacillus)
Derived from the reference map by orthology, which does not show that the pathway is active here.
Class: Metabolism > Metabolism of other amino acids

[Reactions]
alpha-D-Ribose 1,2-cyclic phosphate 5-phosphate => D-Ribose 1,5-bisphosphate. alpha-D-Ribose 1,2-cyclic phosphate 5-phosphate + H2O <=> D-Ribose 1,5-bisphosphate (R10205, EC 3.1.4.55). Catalysed by phosphoribosyl 1,2-cyclic phosphate phosphodiesterase: PRIO_1500.
